Carbohydrate metabolism > plastidial glycolysis > enolase
Physcomitrium patens, MapMan bin assignment (PLAZA 5.0)

Identifier: 3.12.7
Parent bin: Carbohydrate metabolism > plastidial glycolysis

Genes assigned to this bin (2):
- LOC112277838 (enolase 1, chloroplastic)
- LOC112292765 (enolase 1, chloroplastic)
